A KEGG organism pathway
Organism: Micrococcus porci (Prokaryotes > Bacteria > Actinomycetota > Micrococcus)
Projected from a reference pathway through KEGG orthologs, so not all of it need apply to this organism.

## Genes
  rpsA (KW076_08455): 30S ribosomal protein S1 [K02945]
  rpsB (KW076_10900): 30S ribosomal protein S2 [K02967]
  rpsC (KW076_05495): 30S ribosomal protein S3 [K02982]
  rpsD (KW076_07685): 30S ribosomal protein S4 [K02986]
  rpsE (KW076_05545): 30S ribosomal protein S5 [K02988]
  rpsF (KW076_01990): 30S ribosomal protein S6 [K02990]
  rpsG (KW076_05435): 30S ribosomal protein S7 [K02992]
  rpsH (KW076_05530): 30S ribosomal protein S8 [K02994]
  rpsI (KW076_05615): 30S ribosomal protein S9 [K02996]
  rpsJ (KW076_05460): 30S ribosomal protein S10 [K02946]
  rpsK (KW076_05590): 30S ribosomal protein S11 [K02948]
  rpsL (KW076_05430): 30S ribosomal protein S12 [K02950]
  rpsM (KW076_05585): 30S ribosomal protein S13 [K02952]
  rpsN (KW076_04485): 30S ribosomal protein S14 [K02954]
  rpsO (KW076_10745): 30S ribosomal protein S15 [K02956]
  rpsP (KW076_09730): 30S ribosomal protein S16 [K02959]
  rpsQ (KW076_05510): 30S ribosomal protein S17 [K02961]
  rpsR (KW076_02000): 30S ribosomal protein S18 [K02963]
  rpsS (KW076_05485): 30S ribosomal protein S19 [K02965]
  rpsT (KW076_07840): 30S ribosomal protein S20 [K02968]
  rplA (KW076_05400): 50S ribosomal protein L1 [K02863]
  rplB (KW076_05480): 50S ribosomal protein L2 [K02886]
  rplC (KW076_05465): 50S ribosomal protein L3 [K02906]
  rplD (KW076_05470): 50S ribosomal protein L4 [K02926]
  rplE (KW076_05525): 50S ribosomal protein L5 [K02931]
  rplF (KW076_05535): 50S ribosomal protein L6 [K02933]
  rplL (KW076_05410): 50S ribosomal protein L7/L12 [K02935]
  rplI (KW076_02005): 50S ribosomal protein L9 [K02939]
  rplJ (KW076_05405): 50S ribosomal protein L10 [K02864]
  rplK (KW076_05395): 50S ribosomal protein L11 [K02867]
  rplM (KW076_05610): 50S ribosomal protein L13 [K02871]
  rplN (KW076_05515): 50S ribosomal protein L14 [K02874]
  rplO (KW076_05555): 50S ribosomal protein L15 [K02876]
  rplP (KW076_05500): 50S ribosomal protein L16 [K02878]
  rplQ (KW076_05600): 50S ribosomal protein L17 [K02879]
  rplR (KW076_05540): 50S ribosomal protein L18 [K02881]
  rplS (KW076_09710): 50S ribosomal protein L19 [K02884]
  rplT (KW076_06795): 50S ribosomal protein L20 [K02887]
  rplU (KW076_09135): 50S ribosomal protein L21 [K02888]
  rplV (KW076_05490): 50S ribosomal protein L22 [K02890]
  rplW (KW076_05475): 50S ribosomal protein L23 [K02892]
  rplX (KW076_05520): 50S ribosomal protein L24 [K02895]
  KW076_11555: 50S ribosomal protein L25/general stress protein Ctc [K02897]
  rpmA (KW076_09130): 50S ribosomal protein L27 [K02899]
  rpmB (KW076_04475): 50S ribosomal protein L28 [K02902]
  rpmC (KW076_05505): 50S ribosomal protein L29 [K02904]
  rpmD (KW076_05550): 50S ribosomal protein L30 [K02907]
  KW076_08210: type B 50S ribosomal protein L31 [K02909]
  rpmF (KW076_09810): 50S ribosomal protein L32 [K02911]
  rpmG (KW076_04480): 50S ribosomal protein L33 [K02913]
  rpmH (KW076_01880): 50S ribosomal protein L34 [K02914]
  rpmI (KW076_06790): 50S ribosomal protein L35 [K02916]
  rpmJ (KW076_05580): 50S ribosomal protein L36 [K02919]
  KW076_00015: 16S ribosomal RNA [K01977]

The pathway described above: Ribosome - Micrococcus porci
KEGG pathway mpor03010
Class: Genetic Information Processing > Translation
